Ribosome - Candidatus Solibacter usitatus
KEGG pathway sus03010
Organism: Candidatus Solibacter usitatus (Prokaryotes > Bacteria > Acidobacteriota > Solibacter)
Genes are placed on KEGG's reference pathway by orthology. The organism may not use every step.
Class: Genetic Information Processing > Translation

## Genes
  Acid_R0010: 16S ribosomal RNA [K01977]
  Acid_R0019: 16S ribosomal RNA [K01977]
  Acid_R0013: 23S ribosomal RNA [K01980]
  Acid_R0022: 23S ribosomal RNA [K01980]
  Acid_R0014: 5S ribosomal RNA [K01985]
  Acid_R0023: 5S ribosomal RNA [K01985]
  Acid_1915: SSU ribosomal protein S1P [K02945]
  Acid_4298: SSU ribosomal protein S1P [K02945]
  Acid_0906: SSU ribosomal protein S2P [K02967]
  Acid_5112: SSU ribosomal protein S3P [K02982]
  Acid_5091: SSU ribosomal protein S4P [K02986]
  Acid_5101: SSU ribosomal protein S5P [K02988]
  Acid_7093: SSU ribosomal protein S6P [K02990]
  Acid_5122: SSU ribosomal protein S7P [K02992]
  Acid_5104: SSU ribosomal protein S8P [K02994]
  Acid_0907: SSU ribosomal protein S9P [K02996]
  Acid_5119: SSU ribosomal protein S10P [K02946]
  Acid_5092: SSU ribosomal protein S11P [K02948]
  Acid_5123: SSU ribosomal protein S12P [K02950]
  Acid_5093: SSU ribosomal protein S13P [K02952]
  Acid_5105: SSU ribosomal protein S14P [K02954]
  Acid_7760: SSU ribosomal protein S15P [K02956]
  Acid_2572: SSU ribosomal protein S16P [K02959]
  Acid_5109: SSU ribosomal protein S17P [K02961]
  Acid_7092: SSU ribosomal protein S18P [K02963]
  Acid_5114: SSU ribosomal protein S19P [K02965]
  Acid_1723: SSU ribosomal protein S20P [K02968]
  Acid_4371: SSU ribosomal protein S21P [K02970]
  Acid_5460: LSU ribosomal protein L1P [K02863]
  Acid_5115: LSU ribosomal protein L2P [K02886]
  Acid_5118: LSU ribosomal protein L3P [K02906]
  Acid_5117: LSU ribosomal protein L4P [K02926]
  Acid_5106: LSU ribosomal protein L5P [K02931]
  Acid_5103: LSU ribosomal protein L6P [K02933]
  Acid_7091: LSU ribosomal protein L9P [K02939]
  Acid_5459: LSU ribosomal protein L10P [K02864]
  Acid_6326: LSU ribosomal protein L11P [K02867]
  Acid_5458: LSU ribosomal protein L12P / LSU ribosomal protein L12P [K02935]
  Acid_0908: LSU ribosomal protein L13P [K02871]
  Acid_5108: LSU ribosomal protein L14P [K02874]
  Acid_5099: LSU ribosomal protein L15P [K02876]
  Acid_5111: LSU ribosomal protein L16P [K02878]
  Acid_5089: LSU ribosomal protein L17P [K02879]
  Acid_5102: LSU ribosomal protein L18P [K02881]
  Acid_2566: LSU ribosomal protein L19P [K02884]
  Acid_1219: LSU ribosomal protein L20P [K02887]
  Acid_3158: LSU ribosomal protein L21P [K02888]
  Acid_5113: LSU ribosomal protein L22P [K02890]
  Acid_5116: LSU ribosomal protein L23P [K02892]
  Acid_5107: LSU ribosomal protein L24P [K02895]
  Acid_7095: LSU ribosomal protein L25P [K02897]
  Acid_3159: LSU ribosomal protein L27P [K02899]
  Acid_6641: LSU ribosomal protein L28P [K02902]
  Acid_5110: LSU ribosomal protein L29P [K02904]
  Acid_5100: LSU ribosomal protein L30P [K02907]
  Acid_1023: LSU ribosomal protein L31P [K02909]
  Acid_6759: LSU ribosomal protein L32P [K02911]
  Acid_6323: LSU ribosomal protein L33P [K02913]
  Acid_1093: LSU ribosomal protein L34P [K02914]
  Acid_1218: LSU ribosomal protein L35P [K02916]
  Acid_5094: LSU ribosomal protein L36P [K02919]
